One subsystem of EMBL GEMs Oleibacter marinus DSM 24913, a genome-scale metabolic model of Oleibacter marinus DSM 24913: 5 reactions and 7 genes.
The model file names no subsystems; reactions are grouped by the subsystem or pathway that their identifiers have in BiGG, VMH, KEGG or MetaCyc, so a group may be only a fragment of its pathway.

1. Glutamine synthetase, EC 6.3.1.2
   ATP + L-Glutamate + Ammonium -> ADP + L-Glutamine + H+ + Phosphate  (cytosol)
   Genes: WP_076514264.1 or WP_076515826.1

2. Glutaminase, EC 6.3.5.5
   L-Glutamine + H2O -> L-Glutamate + Ammonium  (cytosol)
   Genes: WP_076514829.1

3. Glutamate dehydrogenase  NAD, EC 1.4.1.4
   L-Glutamate + H2O + NAD+ -> 2-Oxoglutarate + H+ + NADH + Ammonium  (cytosol)
   Genes: WP_076514148.1 or WP_076514451.1

4. Glutamate dehydrogenase (NADP), EC 1.4.1.4
   L-Glutamate + H2O + NADP+ <-> 2-Oxoglutarate + H+ + NADPH + Ammonium  (cytosol)
   Genes: WP_076514451.1

5. Glutamate synthase (NADPH), EC 1.4.1.13
   2-Oxoglutarate + L-Glutamine + H+ + NADPH -> 2 L-Glutamate + NADP+  (cytosol)
   Genes: WP_076517890.1 and WP_076517892.1

Genes: WP_076514264.1, WP_076515826.1, WP_076514148.1, WP_076514451.1, WP_076514829.1, WP_076517890.1, WP_076517892.1

Subsystem: Glutamate metabolism